L-methionine biosynthesis via salvage pathway in Tepidimonas sediminis

Class: Amino-acid biosynthesis. Proteins placed by automatic annotation (unreviewed entries).

Other members. Genes: mtnN (Tsedi_01752, A0A554WMT8)
